MapMan bin: Phytohormone action > strigolactone > perception and signal transduction > receptor protein (D14)
Species: Manihot esculenta
Database: MapMan bin assignment (MapMan store resource 540)
Identifier: 11.9.2.1
Parent bin: Phytohormone action > strigolactone > perception and signal transduction

Genes assigned to this bin (1):
- LOC110605830 (probable strigolactone esterase DAD2)
